Ribosome 30S subunit in Sinomicrobium kalidii HD2P242

Genome GCF_021183825.1 (Bacteroidota); 21 of 21 orthologous groups present.

- RpsA, Ribosomal protein S1 (COG0539): LS482_RS18250 (WP_233028949.1, 591 aa)
- RpsB, Ribosomal protein S2 (COG0052): LS482_RS06690 (WP_233030976.1, 290 aa)
- RpsC, Ribosomal protein S3 (COG0092): LS482_RS12720 (WP_233027897.1, 235 aa)
- RpsD, Ribosomal protein S4 or related protein (COG0522): LS482_RS12815 (WP_233027914.1, 201 aa)
- RpsE, Ribosomal protein S5 (COG0098): LS482_RS12775 (WP_233027908.1, 174 aa)
- RpsF, Ribosomal protein S6 (COG0360): LS482_RS00320 (WP_233029744.1, 112 aa)
- RpsG, Ribosomal protein S7 (COG0049): LS482_RS12675 (WP_233027890.1, 158 aa)
- RpsH, Ribosomal protein S8 (COG0096): LS482_RS12760 (WP_233027905.1, 132 aa)
- RpsI, Ribosomal protein S9 (COG0103): LS482_RS06685 (WP_233030975.1, 128 aa)
- RpsJ, Ribosomal protein S10 (COG0051): LS482_RS12685 (WP_072318085.1, 101 aa)
- RpsK, Ribosomal protein S11 (COG0100): LS482_RS12810 (WP_233027913.1, 130 aa)
- RpsL, Ribosomal protein S12 (COG0048): LS482_RS12670 (WP_072318088.1, 126 aa)
- RpsM, Ribosomal protein S13 (COG0099): LS482_RS12805 (WP_233027912.1, 124 aa)
- RpsN, Ribosomal protein S14 (COG0199): LS482_RS12755 (WP_233027904.1, 89 aa)
- RpsO, Ribosomal protein S15P/S13E (COG0184): LS482_RS03110 (WP_233030293.1, 89 aa)
- RpsP, Ribosomal protein S16 (COG0228): LS482_RS10890 (WP_233027562.1, 206 aa)
- RpsQ, Ribosomal protein S17 (COG0186): LS482_RS12735 (WP_233027900.1, 86 aa)
- RpsR, Ribosomal protein S18 (COG0238): LS482_RS00315 (WP_233031870.1, 99 aa)
- RpsS, Ribosomal protein S19 (COG0185): LS482_RS12710 (WP_112369858.1, 92 aa)
- RpsT, Ribosomal protein S20 (COG0268): LS482_RS03785 (WP_233030423.1, 84 aa)
- RpsU, Ribosomal protein S21 (COG0828): LS482_RS04200 (WP_233030499.1, 64 aa)
